Organism: Mus musculus (translated from human by orthology)

Regulation collected from pathway and interaction resources:
- Foxp3 (Forkhead box protein P3) regulates transcription of [this gene product] [HTRIdb; PMID 20554955]

Target: Prdm12
Identifier: A2AJ77
Protein name: PR domain zinc finger protein 12